MapMan bin: External stimuli response > pathogen > defense mechanisms
Species: Aegilops tauschii
Database: MapMan bin assignment (PLAZA 5.0)
Identifier: 26.9.3
Parent bin: External stimuli response > pathogen
Child terms with annotated genes: External stimuli response > pathogen > defense mechanisms > systemic acquired resistance (SAR) (26); External stimuli response > pathogen > defense mechanisms > defensin activities (26); External stimuli response > pathogen > defense mechanisms > WRKY33-dependent plant immunity (5); External stimuli response > pathogen > defense mechanisms > pathogen polygalacturonase inhibitor (PGIP) (9)

External stimuli response > pathogen > defense mechanisms > systemic acquired resistance (SAR) (26):
AET2Gv20195300, AET4Gv20469800, AET4Gv20490700, AET3Gv20082300, AET5Gv20953100, AET6Gv20389200, AET6Gv20741000, AET2Gv20708900, AET1Gv20729900, AET1Gv20487800, AET3Gv20431600, AET5Gv20953500, AET5Gv20244400, AET3Gv20757200, AET3Gv20232700, AET5Gv20250900, AET5Gv21119600, AET5Gv20645100, AET5Gv20645500, AET4Gv20720700, AET3Gv20232400, AET5Gv20245200, AET5Gv20645300, AET6Gv20563000, AET6Gv20239300,
AET5Gv20644800

External stimuli response > pathogen > defense mechanisms > defensin activities (26):
- AET0Gv20048800
- AET1Gv20031900
- AET1Gv20032400
- AET1Gv20033000
- AET1Gv20033500
- AET1Gv20128600
- AET1Gv20128700
- AET1Gv20128900
- AET1Gv20915400
- AET1Gv21017200
- AET2Gv20080300
- AET2Gv20846700
- AET3Gv20304400
- AET3Gv20980300
- AET3Gv20980400
- AET3Gv20981100
- AET4Gv20768300
- AET4Gv20768500
- AET4Gv20768600
- AET5Gv20755400
- AET6Gv20193500
- AET6Gv20823700
- AET6Gv20823800
- AET6Gv20931100
- AET7Gv20472300
- AET7Gv20472400

External stimuli response > pathogen > defense mechanisms > WRKY33-dependent plant immunity (5):
AET4Gv20469700, AET3Gv20784500, AET1Gv20709800, AET1Gv20732200, AET3Gv20758100

External stimuli response > pathogen > defense mechanisms > pathogen polygalacturonase inhibitor (PGIP) (9):
- AET2Gv20419200
- AET3Gv21017400
- AET3Gv21017800
- AET1Gv20030600
- AET3Gv21017300
- AET7Gv20503300
- AET2Gv21037600
- AET5Gv20625200
- AET3Gv21018000
